472705.4 (emmamglass/ProbioticsAndWomensHealth): Ascorbate and aldarate metabolism
Organism: Pantoea conspicua
13 reactions and 17 genes.
The model file names no subsystems; reactions are grouped by the subsystem or pathway that their identifiers have in BiGG, VMH, KEGG or MetaCyc, so a group may be only a fragment of its pathway.
The model names genes by KEGG entries, such as kco:BWI95_18060. These are probably homologs, not this organism's own genes.

reaction | equation | compartment | EC | gene rule | PMID
2-Dehydro-3-deoxy-L-arabinonate hydro-lyase | 2-Dehydro-3-deoxy-L-pentonate => 2,5-Dioxopentanoate + H2O | cytosol | 4.2.1.141, 4.2.1.43 | kco:BWI95_18060 | -
L-Galactose:Nad+ 1-Oxidoreductase | L-Galactose + NAD <=> L-Galactono-1,4-lactone + NADH + H+ | cytosol | 1.1.1.122, 1.1.1.316 | bri:FDF13_08190 | -
rxn07486 | L-Ascorbate + Protein N-pros-phosphohistidine <=> L-Ascorbate 6-phosphate + Protein histidine | cytosol | 2.7.1.69 | pagc:BEE12_16435 or pagc:BEE12_16450 or ppy:PPE_03460 or pam:PANA_1861 or bcir:C2I06_15950 | -
L-ascorbate 6-phosphate lactonase | L-Ascorbate 6-phosphate + H2O <=> 3-keto-L-gulonate-6-phosphate | cytosol | 3.1.1.- | saci:Sinac_5692 | -
D-galactarate hydro-lyase | D-Mucic acid => 5-Dehydro-4-deoxy-D-glucarate + H2O | cytosol | 4.2.1.42 | pagc:BEE12_02915 | -
5-Dehydro-4-deoxy-D-glucarate tartronate-semialdehyde-lyase | 5-Dehydro-4-deoxy-D-glucarate <=> Pyruvate + Tartronate semialdehyde | cytosol | 4.1.2.20 | pva:Pvag_2466 | -
rxn02346 | Pyruvate + Tartronate semialdehyde <=> 2-Dehydro-3-deoxy-D-glucarate | cytosol | 4.1.2.20 | pva:Pvag_2466 | -
D-glucarate hydro-lyase | D-Glucarate <=> H2O + 2-Dehydro-3-deoxy-D-glucarate | cytosol | 4.2.1.40 | buz:AYM40_22735 or pagc:BEE12_02900 | -
D-Glucarate hydro-lyase | D-Glucarate <=> H2O + 5-Dehydro-4-deoxy-D-glucarate | cytosol | 4.2.1.40 | buz:AYM40_22735 or pagc:BEE12_02900 | -
L-Gulono-1,4-lactone lactonohydrolase | L-Gulonolactone + H2O <=> Gulonate + H+ | cytosol | 3.1.1.17, 3.1.1.25 | mmes:MMSR116_06470 or plm:Plim_2162 | -
L-Arabinose:NAD+ 1-oxidoreductase | NAD + alpha-L-Arabinose <=> NADH + H+ + L-Arabinono-1,4-lactone | cytosol | 1.1.1.46 | nge:Natgr_2452 | -
L-Arabinono-1,4-lactone lactonohydrolase | L-Arabinono-1,4-lactone + H2O <=> L-Arabinonate + H+ | cytosol | 3.1.1.15 | lch:Lcho_3534 | -
D-Glucuronolactone:NAD+ oxidoreductase | Glucurone + 2 H2O + NAD <=> NADH + 3 H+ + D-Glucarate | cytosol | 1.2.1.3 | pagc:BEE12_00085 | -

Genes: kco:BWI95_18060, saci:Sinac_5692, bri:FDF13_08190, pagc:BEE12_16435, pagc:BEE12_16450, ppy:PPE_03460, pam:PANA_1861, bcir:C2I06_15950, pagc:BEE12_02915, pva:Pvag_2466, lch:Lcho_3534, mmes:MMSR116_06470, plm:Plim_2162, buz:AYM40_22735, pagc:BEE12_02900, nge:Natgr_2452, pagc:BEE12_00085